A KEGG organism pathway
Organism: Oreochromis aureus (blue tilapia) (Eukaryotes > Animals > Fishes > other Teleostei)
Projected from a reference pathway through KEGG orthologs, so not all of it need apply to this organism.

## Reaction sequence 1
1) Pantothenate => D-4'-Phosphopantothenate. ATP + Pantothenate <=> ADP + D-4'-Phosphopantothenate (R03018, EC 2.7.1.33). Catalysed by type II pantothenate kinase: pank2 (116322064), 116324856.
2) D-4'-Phosphopantothenate => (R)-4'-Phosphopantothenoyl-L-cysteine. ATP + D-4'-Phosphopantothenate + L-Cysteine <=> AMP + Diphosphate + (R)-4'-Phosphopantothenoyl-L-cysteine (R04230, EC 6.3.2.51). Catalysed by phosphopantothenate---cysteine ligase (ATP): ppcs (116334212).
3) (R)-4'-Phosphopantothenoyl-L-cysteine => Pantetheine 4'-phosphate. (R)-4'-Phosphopantothenoyl-L-cysteine <=> Pantetheine 4'-phosphate + CO2 (R03269, EC 4.1.1.36). Catalysed by phosphopantothenoylcysteine decarboxylase: ppcdc (116326284).
4) Pantetheine 4'-phosphate <=> Dephospho-CoA. ATP + Pantetheine 4'-phosphate <=> Diphosphate + Dephospho-CoA (R03035, EC 2.7.7.3). Catalysed by phosphopantetheine adenylyltransferase / dephospho-CoA kinase: coasy (116327486).
5) Dephospho-CoA => CoA. ATP + Dephospho-CoA <=> ADP + CoA (R00130, EC 2.7.1.24). Catalysed by dephospho-CoA kinase: dcakd (116327479); phosphopantetheine adenylyltransferase / dephospho-CoA kinase: coasy.

## Reaction sequence 2
1) Uracil <=> 5,6-Dihydrouracil. 5,6-Dihydrouracil + NADP+ <=> Uracil + NADPH + H+ (R00978, EC 1.3.1.2). Catalysed by dihydropyrimidine dehydrogenase (NADP+): dpydb (116316784).
2) 5,6-Dihydrouracil => 3-Ureidopropionate. 5,6-Dihydrouracil + H2O <=> 3-Ureidopropionate (R02269, EC 3.5.2.2). Catalysed by dihydropyrimidinase: dpys (116320601).
3) 3-Ureidopropionate => beta-Alanine. 3-Ureidopropionate + H2O <=> beta-Alanine + CO2 + Ammonia (R00905, EC 3.5.1.6). Catalysed by beta-ureidopropionase: upb1 (116322677).
4) New starting compound: Thymine => (R)-5,6-Dihydrothymine. (R)-5,6-Dihydrothymine + NADP+ <=> Thymine + NADPH + H+ (R01415, EC 1.3.1.2). Catalysed by dihydropyrimidine dehydrogenase (NADP+): dpydb.
5) (R)-5,6-Dihydrothymine => (R)-3-Ureidoisobutyrate. (R)-5,6-Dihydrothymine + H2O <=> (R)-3-Ureidoisobutyrate (R03055, EC 3.5.2.2). Catalysed by dihydropyrimidinase: dpys.
6) (R)-3-Ureidoisobutyrate => (R)-3-Amino-2-methylpropanoate. (R)-3-Ureidoisobutyrate + H2O <=> (R)-3-Amino-2-methylpropanoate + CO2 + Ammonia (R04666, EC 3.5.1.6). Catalysed by beta-ureidopropionase: upb1.

## Further reactions
- L-Valine <=> 3-Methyl-2-oxobutanoic acid. L-Valine + 2-Oxoglutarate <=> 3-Methyl-2-oxobutanoic acid + L-Glutamate (R01214, EC 2.6.1.42). Catalysed by branched-chain amino acid aminotransferase: bcat2 (116329077), bcat1 (116334969).
- L-Aspartate => beta-Alanine. L-Aspartate <=> beta-Alanine + CO2 (R00489, EC 4.1.1.11). Catalysed by sulfinoalanine decarboxylase / aspartate 1-decarboxylase: 116312135, 116312140, csad (116325865).
- 3-Aminopropanal => beta-Alanine. 3-Aminopropanal + NAD+ + H2O <=> beta-Alanine + NADH + H+ (R00904, EC 1.2.1.3). Catalysed by aldehyde dehydrogenase (NAD+): 116311445, 116311456, aldh3a2b (116317279), 116318447, aldh16a1 (116324345).
- Pantetheine 4'-phosphate <=> Dephospho-CoA. Dephospho-CoA + H2O <=> Pantetheine 4'-phosphate + AMP (R03036, EC 3.6.1.9). Catalysed by ectonucleotide pyrophosphatase/phosphodiesterase family member 1/3: 116317227, enpp1 (116324145).
- CoA + Apo-[acyl-carrier protein] => Acyl-carrier protein + Adenosine 3',5'-bisphosphate. CoA + Apo-[acyl-carrier protein] <=> Adenosine 3',5'-bisphosphate + Acyl-carrier protein (R01625, EC 2.7.8.-). Catalysed by 4'-phosphopantetheinyl transferase: aasdhppt (116323071).
- Pantetheine => Pantetheine 4'-phosphate. ATP + Pantetheine <=> ADP + Pantetheine 4'-phosphate (R02971, EC 2.7.1.33). Catalysed by type II pantothenate kinase: pank2, 116324856.
- N-((R)-Pantothenoyl)-L-cysteine => (R)-4'-Phosphopantothenoyl-L-cysteine. ATP + N-((R)-Pantothenoyl)-L-cysteine <=> ADP + (R)-4'-Phosphopantothenoyl-L-cysteine (R04391, EC 2.7.1.33). Catalysed by type II pantothenate kinase: pank2, 116324856.

This pathway is Pantothenate and CoA biosynthesis - Oreochromis aureus (blue tilapia).
KEGG pathway oau00770
Class: Metabolism > Metabolism of cofactors and vitamins

## Modules complete in this genome
- Pyrimidine degradation, uracil => beta-alanine, thymine => 3-aminoisobutanoate (M00046)
- Coenzyme A biosynthesis, pantothenate => CoA (M00120)
